Organism: Gallus gallus

Inferred computationally, by protein orthology, from the curated human pathway; names of forms and residue numbers follow that pathway's proteins.

Steps (the source gives no order; links and order are inferred where one step's product is used by another):

Reaction 1: AP4 binds APP
AP4 + APP(18-770) => AP4:APP
Location: trans-Golgi network membrane
Where:
  AP4 = complex of AP4B1, AP4S1, AP4E1, AP4M1
  AP4:APP = complex of AP4, APP(18-770)
References, PMID: 19559397, 20230749, 21620353, 10436028, 11139587
Leads to: step 2

Reaction 2: AP4 transports APP from trans-Golgi network to endosome lumen
AP4:APP [trans-Golgi network membrane] => AP4:APP [endosome lumen]
Enzyme or catalyst: AP4:APP [trans-Golgi network membrane], transmembrane protein transporter activity (active unit: AP4M1)
References, PMID: 20230749

Reaction 3: CLAT:AP1:CLVS bind PI(3,5)P2
PI(3,5)P2 [lysosomal membrane] + CLAT:AP1:CLVS [trans-Golgi network membrane] => CLAT:AP1:CLVS:PI(3,5)P2 [clathrin-coated endocytic vesicle]
Where:
  PI(3,5)P2 = 1-phosphatidyl-1D-myo-inositol 3,5-bisphosphate(5-)
  CLAT:AP1:CLVS = complex of CLVS1,2, 3xCLTC:3(CLTA,B), AP-1 Complex
  CLVS1,2 = any of CLVS1, CLVS2
  3xCLTC:3(CLTA,B) = complex of 3 CLTA,B, 3 CLTC-1
  CLTA,B = any of CLTA, CLTB
  AP-1 Complex = complex of AP1G1, AP1M1, AP1B1, AP1S1,2,3
  AP1S1,2,3 = any of LOC107050649, AP1S2, AP1S3
  CLAT:AP1:CLVS:PI(3,5)P2 = complex of PI(3,5)P2, CLAT:AP1:CLVS
References, PMID: 19651769

Members (16): AP1B1, AP1G1, AP1M1, AP1S2, AP1S3, AP4B1, AP4E1, AP4M1, AP4S1, APP, CLTA, CLTB, CLTC, CLVS1, CLVS2, LOC107050649

Pathway: Lysosome Vesicle Biogenesis
Reactome R-GGA-432720

Part of: trans-Golgi Network Vesicle Budding